Organism: Streptomyces actuosus. Proteins placed by automatic annotation (unreviewed entries).

Member: trehalose-phosphatase (EC 3.1.3.12). Genes: otsB (DMT42_17685, A0A2U9P4J6)
  alpha,alpha-trehalose 6-phosphate + H2O = alpha,alpha-trehalose + phosphate [RHEA:23420]
Other members. Genes: treZ (DMT42_29900, A0A2U9P9A4)

Pathway: trehalose biosynthesis (glycan biosynthesis) in Streptomyces actuosus.
